Pathway: Peroxisome - Lysobacter soyae
KEGG pathway lsy04146
Organism: Lysobacter soyae (Prokaryotes > Bacteria > other Gammaproteobacteria > Lysobacter)
Projected from a reference pathway through KEGG orthologs, so not all of it need apply to this organism.
Only part of this genome's gene assignments is listed here.
Class: Cellular Processes > Transport and catabolism

[Genes]
- nudC (H8L67_09880): NAD+ diphosphatase [K03426; EC 3.6.1.22]
- sodB (H8L67_08080): superoxide dismutase, Fe-Mn family [K04564; EC 1.15.1.1]
